Pathway: Butanoate metabolism - Candidatus Blochmannia ocreatus (nom. nud.)
KEGG pathway bocr00650
Organism: Candidatus Blochmannia ocreatus (nom. nud.) (Prokaryotes > Bacteria > Enterobacteria > Blochmanniella)
Derived from the reference map by orthology, which does not show that the pathway is active here.
Class: Metabolism > Carbohydrate metabolism

## Reactions
  Succinate <=> Fumarate. Quinone + Succinate <=> Hydroquinone + Fumarate (R02164, EC 1.3.5.1). Catalysed by succinate dehydrogenase flavoprotein subunit: sdhA (M9405_01570); succinate dehydrogenase iron-sulfur subunit: M9405_01575; succinate dehydrogenase cytochrome b subunit: sdhC (M9405_01560).
  Pyruvate => (S)-2-Acetolactate. (S)-2-Acetolactate + CO2 <=> 2 Pyruvate (R00226, EC 2.2.1.6). Catalysed by acetolactate synthase I/II/III large subunit: ilvG (M9405_02900); acetolactate synthase II small subunit: ilvM (M9405_02895).
